# Fusobacterium polymorphum KCOM2510

Carbohydrate-active enzymes of this genome, by CAZy family (locus or protein name [GenBank protein]).
Taxonomy ID: 76857
Lineage: cellular organisms; Bacteria; Fusobacteriati; Fusobacteriota; Fusobacteriia; Fusobacteriales; Fusobacteriaceae; Fusobacterium
Glycoside Hydrolases (GH) in 5 proteins; GlycosylTransferases (GT) in 28 proteins; Carbohydrate Esterases (CE) in 5 proteins; Carbohydrate-Binding Modules (CBM) in 3 proteins

GH73
  LDK08_04635 [WYE85234.1]
GH77
  LDK08_12350 (MalQ) [WYE84318.1]
GH191
  LDK08_09930 [WYE85587.1]
GT1
  LDK08_04400 [WYE85187.1]
GT2
  LDK08_01105 [WYE84562.1]
  LDK08_04390 [WYE85185.1]
  LDK08_02720 [WYE84869.1]
  LDK08_10930 [WYE84044.1]
GT4
  LDK08_10920 [WYE84042.1]
  LDK08_05105 [WYE85322.1]
  LDK08_10895 [WYE84038.1]
  LDK08_05095 [WYE85320.1]
GT4+CE4
  LDK08_02805 [WYE84885.1]
GT5
  LDK08_12325 [WYE84313.1]
GT9
  LDK08_02710 [WYE84867.1]
  LDK08_10890 [WYE84037.1]
  LDK08_02715 [WYE84868.1]
  LDK08_02700 [WYE84865.1]
  LDK08_00485 [WYE84441.1]
GT19
  LDK08_02185 (LpxB) [WYE84767.1]
GT28
  LDK08_08820 (MurG) [WYE83651.1]
GT30
  LDK08_04745 (TrmB) [WYE85255.1]
GT32
  LDK08_10940 [WYE84046.1]
GT35
  LDK08_12345 [WYE84317.1]
GT51
  LDK08_10050 [WYE83876.1]
  LDK08_02285 (PbpC) [WYE84787.1]
GT104
  LDK08_01340 (EarP) [WYE84607.1]
GT119
  LDK08_00715 (RodA) [WYE84486.1]
  LDK08_07555 [WYE83424.1]
GT121
  LDK08_10910 [WYE84041.1]
  LDK08_10955 [WYE84049.1]
CE4
  LDK08_10935 [WYE84045.1]
  LDK08_10925 [WYE84043.1]
CE9
  LDK08_11555 (NagA) [WYE84162.1]
CE11
  LDK08_02205 (LpxC) [WYE84771.1]
CBM48+GH13
  LDK08_12005 [WYE84250.1]
  LDK08_12340 (GlgB) [WYE84316.1]
CBM50+CBM50
  LDK08_09820 [WYE83832.1]